Redox homeostasis > glutathione-based redox regulation > glutathione degradation
Aquilegia oxysepala, MapMan bin assignment (PLAZA 5.0)

Identifier: 10.3.2
Parent bin: Redox homeostasis > glutathione-based redox regulation
Child terms with annotated genes: Redox homeostasis > glutathione-based redox regulation > glutathione degradation > gamma-glutamyl cyclotransferase (2); Redox homeostasis > glutathione-based redox regulation > glutathione degradation > oxoprolinase (3); Redox homeostasis > glutathione-based redox regulation > glutathione degradation > deaminated-glutathione amidase (1)

Redox homeostasis > glutathione-based redox regulation > glutathione degradation > gamma-glutamyl cyclotransferase (2):
Aqoxy6G00185, Aqoxy7G02667

Redox homeostasis > glutathione-based redox regulation > glutathione degradation > oxoprolinase (3):
Aqoxy2G01407, Aqoxy2G01413, Aqoxy4G02972

Redox homeostasis > glutathione-based redox regulation > glutathione degradation > deaminated-glutathione amidase (1):
Aqoxy4G03125
